EMBL GEMs Streptococcus macacae NCTC 11558: Histidine metabolism
Organism: Streptococcus macacae NCTC 11558
10 reactions and 11 genes.
The model file names no subsystems; reactions are grouped by the subsystem or pathway that their identifiers have in BiGG, VMH, KEGG or MetaCyc, so a group may be only a fragment of its pathway.

- ATP + Alpha-D-Ribose 5-phosphate <=> AMP + H+ + 5-Phospho-alpha-D-ribose 1-diphosphate in the cytosol. Phosphoribosylpyrophosphate synthetase (EC 2.7.6.1), encoded by WP_003079921.1.
- ATP + 5-Phospho-alpha-D-ribose 1-diphosphate => Diphosphate + 1-(5-Phosphoribosyl)-ATP in the cytosol. ATP phosphoribosyltransferase (EC 2.4.2.17), encoded by WP_003078871.1.
- H2O + 1-(5-Phosphoribosyl)-ATP => H+ + Diphosphate + 1-(5-Phosphoribosyl)-AMP in the cytosol. Phosphoribosyl-ATP pyrophosphatase (EC 3.6.1.31), encoded by WP_003081934.1.
- H2O + 1-(5-Phosphoribosyl)-AMP => 1-(5-Phosphoribosyl)-5-[(5-phosphoribosylamino)methylideneamino]imidazole-4-carboxamide in the cytosol. Phosphoribosyl-AMP cyclohydrolase (EC 3.5.4.19), encoded by WP_003081351.1.
- 1-(5-Phosphoribosyl)-5-[(5-phosphoribosylamino)methylideneamino]imidazole-4-carboxamide <=> 5-[(5-phospho-1-deoxyribulos-1-ylamino)methylideneamino]-1-(5-phosphoribosyl)imidazole-4-carboxamide in the cytosol. 1-(5-phosphoribosyl)-5-[(5-phosphoribosylamino)methylideneamino)imidazole-4-carboxamide isomerase (EC 5.3.1.16), encoded by WP_003080595.1.
- L-Glutamine + 5-[(5-phospho-1-deoxyribulos-1-ylamino)methylideneamino]-1-(5-phosphoribosyl)imidazole-4-carboxamide => 5-Amino-1-(5-Phospho-D-ribosyl)imidazole-4-carboxamide + D-erythro-1-(Imidazol-4-yl)glycerol 3-phosphate + L-Glutamate + H+ in the cytosol. Imidazole-glycerol-3-phosphate synthase (EC 4.1.3.-), encoded by WP_003079468.1 or (WP_003078916.1 and WP_003079468.1).
- D-erythro-1-(Imidazol-4-yl)glycerol 3-phosphate => H2O + 3-(Imidazol-4-yl)-2-oxopropyl phosphate in the cytosol. Imidazoleglycerol-phosphate dehydratase (EC 4.2.1.19), encoded by WP_003082408.1.
- L-Glutamate + 3-(Imidazol-4-yl)-2-oxopropyl phosphate => 2-Oxoglutarate + L-Histidinol phosphate in the cytosol. Histidinol-phosphate transaminase (EC 2.6.1.9), encoded by WP_003079074.1.
- H2O + L-Histidinol phosphate => L-Histidinol + Phosphate in the cytosol. Histidinol-phosphatase (EC 3.1.3.15), encoded by WP_003081362.1.
- H2O + L-Histidinol + 2 NAD+ => 3 H+ + L-Histidine + 2 NADH in the cytosol. Histidinol dehydrogenase (EC 1.1.1.23), encoded by WP_003080564.1.

Genes: WP_003078871.1, WP_003080564.1, WP_003081362.1, WP_003079074.1, WP_003079468.1, WP_003078916.1, WP_003082408.1, WP_003081351.1, WP_003081934.1, WP_003080595.1, WP_003079921.1